Transport, extracellular in Streptococcus downei F0415
Subsystem of AGORA2 Streptococcus downei F0415, a genome-scale metabolic model of Streptococcus downei F0415, version 2.01. It holds 117 reactions and 88 genes.

reaction | equation | compartment | EC | gene rule | PMID
Acetaldehyde Reversible Transport | Acetaldehyde [extracellular space] ⇌ Acetaldehyde [cytosol] | several | - | - | -
N-Acetyl-D-glucosamine transport via PEP:Pyr PTS | N-acetyl-D-glucosamine [extracellular space] + Phosphoenolpyruvate [cytosol] → N-acetyl-D-glucosamine 6-phosphate(2-) [cytosol] + Pyruvate [cytosol] | several | 2.7.1.69 | unknown gene and Streptococcus_downei_F0415__.RAST.CDS.1887 and unknown genes | -
R acetoin diffusion | (R)-Acetoin [extracellular space] ⇌ (R)-Acetoin [cytosol] | several | - | - | -
acetate transporter | Acetate [extracellular space] ⇌ Acetate [cytosol] | several | - | - | -
L-alanyl-L-aspartate transport via ABC system | L-alanyl-L-aspartate [extracellular space] + ATP [cytosol] + H2O [cytosol] → ADP [cytosol] + L-alanyl-L-aspartate [cytosol] + H+ [cytosol] + phosphate [cytosol] | several | - | Streptococcus_downei_F0415__.RAST.CDS.1003 or Streptococcus_downei_F0415__.RAST.CDS.1001 or Streptococcus_downei_F0415__.RAST.CDS.1002 or (Streptococcus_downei_F0415__.RAST.CDS.999 or Streptococcus_downei_F0415__.RAST.CDS.1721) | -
L-alanyl-L-glutamine transport via ABC system | L-alanyl-L-glutamine [extracellular space] + ATP [cytosol] + H2O [cytosol] → ADP [cytosol] + L-alanyl-L-glutamine [cytosol] + H+ [cytosol] + phosphate [cytosol] | several | - | Streptococcus_downei_F0415__.RAST.CDS.1003 or Streptococcus_downei_F0415__.RAST.CDS.1001 or Streptococcus_downei_F0415__.RAST.CDS.1002 or (Streptococcus_downei_F0415__.RAST.CDS.999 or Streptococcus_downei_F0415__.RAST.CDS.1721) | -
L-alanyl-L-glutamate transport via ABC system | L-alanyl-L-glutamate [extracellular space] + ATP [cytosol] + H2O [cytosol] → ADP [cytosol] + L-alanyl-L-glutamate [cytosol] + H+ [cytosol] + phosphate [cytosol] | several | - | Streptococcus_downei_F0415__.RAST.CDS.1003 or Streptococcus_downei_F0415__.RAST.CDS.1001 or Streptococcus_downei_F0415__.RAST.CDS.1002 or (Streptococcus_downei_F0415__.RAST.CDS.999 or Streptococcus_downei_F0415__.RAST.CDS.1721) | -
L-alanylglycine transport via ABC system | L-alanylglycine [extracellular space] + ATP [cytosol] + H2O [cytosol] → ADP [cytosol] + L-alanylglycine [cytosol] + H+ [cytosol] + phosphate [cytosol] | several | - | Streptococcus_downei_F0415__.RAST.CDS.1003 or Streptococcus_downei_F0415__.RAST.CDS.1001 or Streptococcus_downei_F0415__.RAST.CDS.1002 or (Streptococcus_downei_F0415__.RAST.CDS.999 or Streptococcus_downei_F0415__.RAST.CDS.1721) | -
L-alanyl-L-histidine transport via ABC system | L-alanyl-L-histidine [extracellular space] + ATP [cytosol] + H2O [cytosol] → ADP [cytosol] + L-alanyl-L-histidine [cytosol] + H+ [cytosol] + phosphate [cytosol] | several | - | Streptococcus_downei_F0415__.RAST.CDS.1003 or Streptococcus_downei_F0415__.RAST.CDS.1001 or Streptococcus_downei_F0415__.RAST.CDS.1002 or (Streptococcus_downei_F0415__.RAST.CDS.1721 or Streptococcus_downei_F0415__.RAST.CDS.999) | -
L-alanyl-L-leucine transport via ABC system | L-alanyl-L-leucine [extracellular space] + ATP [cytosol] + H2O [cytosol] → ADP [cytosol] + L-alanyl-L-leucine [cytosol] + H+ [cytosol] + phosphate [cytosol] | several | - | Streptococcus_downei_F0415__.RAST.CDS.1003 or Streptococcus_downei_F0415__.RAST.CDS.1001 or Streptococcus_downei_F0415__.RAST.CDS.1002 or (Streptococcus_downei_F0415__.RAST.CDS.999 or Streptococcus_downei_F0415__.RAST.CDS.1721) | -
L-alanyl-L-threonine transport via ABC system | L-alanyl-L-threonine [extracellular space] + ATP [cytosol] + H2O [cytosol] → ADP [cytosol] + L-alanyl-L-threonine [cytosol] + H+ [cytosol] + phosphate [cytosol] | several | - | Streptococcus_downei_F0415__.RAST.CDS.1003 or Streptococcus_downei_F0415__.RAST.CDS.1001 or Streptococcus_downei_F0415__.RAST.CDS.1002 or (Streptococcus_downei_F0415__.RAST.CDS.1721 or Streptococcus_downei_F0415__.RAST.CDS.999) | -
L-Alanine Reversible Transport via Proton Symport | L-alanine [extracellular space] + H+ [extracellular space] ⇌ L-alanine [cytosol] + H+ [cytosol] | several | - | - | -
arbutin transport via PEP:Pyr PTS | Arbutin [extracellular space] + Phosphoenolpyruvate [cytosol] → Arbutin 6-phosphate [cytosol] + Pyruvate [cytosol] | several | - | unknown genes and Streptococcus_downei_F0415__.RAST.CDS.1887 and unknown genes | -
L-arabinose transport via ABC system | L-arabinose [extracellular space] + ATP [cytosol] + H2O [cytosol] → ADP [cytosol] + L-arabinose [cytosol] + H+ [cytosol] + phosphate [cytosol] | several | 3.6.3.17 | Streptococcus_downei_F0415__.RAST.CDS.1730 | -
arsenobetaine transport in via ABC system | Arsenobetaine [extracellular space] + ATP [cytosol] + H2O [cytosol] → ADP [cytosol] + Arsenobetaine [cytosol] + H+ [cytosol] + phosphate [cytosol] | several | - | Streptococcus_downei_F0415__.RAST.CDS.983 and Streptococcus_downei_F0415__.RAST.CDS.984 and Streptococcus_downei_F0415__.RAST.CDS.983 | -
Biotin transport via ABC system | ATP [cytosol] + Biotin [extracellular space] + H2O [cytosol] → ADP [cytosol] + Biotin [cytosol] + H+ [cytosol] + phosphate [cytosol] | several | - | Streptococcus_downei_F0415__.RAST.CDS.1108 | -
Benzamide transport via proton symport | Benzamide [extracellular space] + H+ [extracellular space] ⇌ Benzamide [cytosol] + H+ [cytosol] | several | - | - | -
beta-glucuronidase reaction product export Benzoate | benzoate [cytosol] → benzoate [extracellular space] | several | - | - | -
Calcium transport via proton antiport, irreversible | calcium(2+) [extracellular space] + H+ [cytosol] → calcium(2+) [cytosol] + H+ [extracellular space] | several | - | - | -
cadmium transport out via ABC system | ATP [cytosol] + Cadmium [cytosol] + H2O [cytosol] → ADP [cytosol] + Cadmium [extracellular space] + H+ [cytosol] + phosphate [cytosol] | several | 3.6.3.3, 3.6.3.46 | Streptococcus_downei_F0415__.RAST.CDS.463 or Streptococcus_downei_F0415__.RAST.CDS.752 or Streptococcus_downei_F0415__.RAST.CDS.1026 | -
cellobiose transport via PEPPyr PTS | cellobiose [extracellular space] + Phosphoenolpyruvate [cytosol] → 6-Phospho-beta-D-glucosyl-(1,4)-D-glucose [cytosol] + Pyruvate [cytosol] | several | - | unknown gene and Streptococcus_downei_F0415__.RAST.CDS.2206 | -
L-cysteinylglycine transport via ABC system | ATP [cytosol] + L-cysteinylglycine [extracellular space] + H2O [cytosol] → ADP [cytosol] + L-cysteinylglycine [cytosol] + H+ [cytosol] + phosphate [cytosol] | several | - | Streptococcus_downei_F0415__.RAST.CDS.1003 or Streptococcus_downei_F0415__.RAST.CDS.1001 or Streptococcus_downei_F0415__.RAST.CDS.1002 or (Streptococcus_downei_F0415__.RAST.CDS.1721 or Streptococcus_downei_F0415__.RAST.CDS.999) | -
choline transport via ABC system | ATP [cytosol] + Choline [extracellular space] + H2O [cytosol] → ADP [cytosol] + Choline [cytosol] + H+ [cytosol] + phosphate [cytosol] | several | - | Streptococcus_downei_F0415__.RAST.CDS.1194 and Streptococcus_downei_F0415__.RAST.CDS.1192 and Streptococcus_downei_F0415__.RAST.CDS.1193 and Streptococcus_downei_F0415__.RAST.CDS.1191 | -
Choline ABC transport | ATP [cytosol] + Choline sulfate [extracellular space] + H2O [cytosol] → ADP [cytosol] + Choline sulfate [cytosol] + H+ [cytosol] + phosphate [cytosol] | several | - | Streptococcus_downei_F0415__.RAST.CDS.1191 and Streptococcus_downei_F0415__.RAST.CDS.1193 and Streptococcus_downei_F0415__.RAST.CDS.1192 and Streptococcus_downei_F0415__.RAST.CDS.1194 | -
CO2 Transporter via Diffusion | CO2 [extracellular space] ⇌ CO2 [cytosol] | several | - | - | -
cobalt transport in/out via permease (no H+) | Co2+ [cytosol] ⇌ Co2+ [extracellular space] | several | - | Streptococcus_downei_F0415__.RAST.CDS.1682 | -
L-carnitine transport via ABC system | ATP [cytosol] + L-Carnitine [extracellular space] + H2O [cytosol] → ADP [cytosol] + L-Carnitine [cytosol] + H+ [cytosol] + phosphate [cytosol] | several | - | Streptococcus_downei_F0415__.RAST.CDS.1194 and Streptococcus_downei_F0415__.RAST.CDS.1192 and Streptococcus_downei_F0415__.RAST.CDS.1193 and Streptococcus_downei_F0415__.RAST.CDS.1191 | -
Crotono-betaine ABC transport | ATP [cytosol] + crotonobetaine [extracellular space] + H2O [cytosol] → ADP [cytosol] + crotonobetaine [cytosol] + H+ [cytosol] + phosphate [cytosol] | several | - | Streptococcus_downei_F0415__.RAST.CDS.983 and Streptococcus_downei_F0415__.RAST.CDS.984 and Streptococcus_downei_F0415__.RAST.CDS.983 | -
L-cysteine transport via ABC system | ATP [cytosol] + L-cysteine [extracellular space] + H2O [cytosol] → ADP [cytosol] + L-cysteine [cytosol] + H+ [cytosol] + phosphate [cytosol] | several | 3.6.3.21 | Streptococcus_downei_F0415__.RAST.CDS.69 or Streptococcus_downei_F0415__.RAST.CDS.218 | -
M-diaminopimelic acid ABC transport | meso-2,6-Diaminoheptanedioate [extracellular space] + ATP [cytosol] + H2O [cytosol] → meso-2,6-Diaminoheptanedioate [cytosol] + ADP [cytosol] + H+ [cytosol] + phosphate [cytosol] | several | - | - | -
deoxyguanosine transport in via proton symport | Deoxyguanosine [extracellular space] + H+ [extracellular space] → Deoxyguanosine [cytosol] + H+ [cytosol] | several | - | - | -
ethanol reversible transport via proton symport | Ethanol [extracellular space] + H+ [extracellular space] ⇌ Ethanol [cytosol] + H+ [cytosol] | several | - | - | -
iron (II) transport via ABC system | ATP [cytosol] + Fe2+ [extracellular space] + H2O [cytosol] → ADP [cytosol] + Fe2+ [cytosol] + H+ [cytosol] + phosphate [cytosol] | several | - | Streptococcus_downei_F0415__.RAST.CDS.2040 | -
iron (III) transport via ABC system | ATP [cytosol] + Fe3+ [extracellular space] + H2O [cytosol] → ADP [cytosol] + Fe3+ [cytosol] + H+ [cytosol] + phosphate [cytosol] | several | 3.6.3.30 | - | -
Ferrichrome transport via ABC module | ATP [cytosol] + Ferrichrome [extracellular space] + H2O [cytosol] → ADP [cytosol] + Ferrichrome [cytosol] + H+ [cytosol] + phosphate [cytosol] | several | - | unknown genes and Streptococcus_downei_F0415__.RAST.CDS.2169 and unknown gene | -
Folate Transport via Proton Symport | Folate [extracellular space] + H+ [extracellular space] ⇌ Folate [cytosol] + H+ [cytosol] | several | - | - | -
formate transport via diffusion | Formate [extracellular space] ⇌ Formate [cytosol] | several | - | - | -
D-fructose transport via PEP:Pyr PTS | D-Fructose [extracellular space] + Phosphoenolpyruvate [cytosol] → D-Fructose 1-phosphate [cytosol] + Pyruvate [cytosol] | several | - | Streptococcus_downei_F0415__.RAST.CDS.1278 and Streptococcus_downei_F0415__.RAST.CDS.1278 and unknown gene and Streptococcus_downei_F0415__.RAST.CDS.1278 and Streptococcus_downei_F0415__.RAST.CDS.1887 | -
Galactitol transport via PEP:Pyr PTS | galactitol [extracellular space] + Phosphoenolpyruvate [cytosol] → Galactitol 1-phosphate [cytosol] + Pyruvate [cytosol] | several | - | unknown genes and Streptococcus_downei_F0415__.RAST.CDS.1887 and unknown genes | -
D-galactose transport via ABC system | ATP [cytosol] + D-Galactose [extracellular space] + H2O [cytosol] → ADP [cytosol] + D-Galactose [cytosol] + H+ [cytosol] + phosphate [cytosol] | several | 3.6.3.17 | - | -
D-glucosamine transport via PEP:Pyr PTS | D-Glucosamine [extracellular space] + Phosphoenolpyruvate [cytosol] → D-Glucosamine 6-phosphate [cytosol] + Pyruvate [cytosol] | several | - | Streptococcus_downei_F0415__.RAST.CDS.1887 and unknown gene | -
gbbtn[c] ABC transport | ATP [cytosol] + gamma-butyrobetaine [extracellular space] + H2O [cytosol] → ADP [cytosol] + gamma-butyrobetaine [cytosol] + H+ [cytosol] + phosphate [cytosol] | several | - | Streptococcus_downei_F0415__.RAST.CDS.983 and Streptococcus_downei_F0415__.RAST.CDS.984 and Streptococcus_downei_F0415__.RAST.CDS.983 | -
D-glucose transport via ABC system | ATP [cytosol] + D-glucose [extracellular space] + H2O [cytosol] → ADP [cytosol] + D-glucose [cytosol] + H+ [cytosol] + phosphate [cytosol] | several | 3.6.3.17 | Streptococcus_downei_F0415__.RAST.CDS.1730 | -
D-glucose transport via PEP:Pyr PTS | D-glucose [extracellular space] + Phosphoenolpyruvate [cytosol] → D-Glucose 6-phosphate [cytosol] + Pyruvate [cytosol] | several | - | (Streptococcus_downei_F0415__.RAST.CDS.1887 and unknown genes or (Streptococcus_downei_F0415__.RAST.CDS.1111 and Streptococcus_downei_F0415__.RAST.CDS.1111) | -
L-glutamine transport via ABC system | ATP [cytosol] + L-glutamine [extracellular space] + H2O [cytosol] → ADP [cytosol] + L-glutamine [cytosol] + H+ [cytosol] + phosphate [cytosol] | several | 3.6.3.21 | (Streptococcus_downei_F0415__.RAST.CDS.2042 or Streptococcus_downei_F0415__.RAST.CDS.512) and (Streptococcus_downei_F0415__.RAST.CDS.633 or Streptococcus_downei_F0415__.RAST.CDS.634 or Streptococcus_downei_F0415__.RAST.CDS.513) and Streptococcus_downei_F0415__.RAST.CDS.513 | -
Glycyl-L-asparagine transport via ABC system | ATP [cytosol] + Glycyl-L-asparagine [extracellular space] + H2O [cytosol] → ADP [cytosol] + Glycyl-L-asparagine [cytosol] + H+ [cytosol] + phosphate [cytosol] | several | - | Streptococcus_downei_F0415__.RAST.CDS.1003 or Streptococcus_downei_F0415__.RAST.CDS.1001 or Streptococcus_downei_F0415__.RAST.CDS.1002 or (Streptococcus_downei_F0415__.RAST.CDS.1721 or Streptococcus_downei_F0415__.RAST.CDS.999) | -
Glycyl-L-aspartate transport via ABC system | ATP [cytosol] + Glycyl-L-aspartate [extracellular space] + H2O [cytosol] → ADP [cytosol] + Glycyl-L-aspartate [cytosol] + H+ [cytosol] + phosphate [cytosol] | several | - | Streptococcus_downei_F0415__.RAST.CDS.1003 or Streptococcus_downei_F0415__.RAST.CDS.1001 or Streptococcus_downei_F0415__.RAST.CDS.1002 or (Streptococcus_downei_F0415__.RAST.CDS.999 or Streptococcus_downei_F0415__.RAST.CDS.1721) | -
Glycine betaine transport via ABC system | ATP [cytosol] + glycine betaine [extracellular space] + H2O [cytosol] → ADP [cytosol] + glycine betaine [cytosol] + H+ [cytosol] + phosphate [cytosol] | several | - | (Streptococcus_downei_F0415__.RAST.CDS.983 and Streptococcus_downei_F0415__.RAST.CDS.984 and Streptococcus_downei_F0415__.RAST.CDS.983) or Streptococcus_downei_F0415__.RAST.CDS.1434 or (Streptococcus_downei_F0415__.RAST.CDS.1433 or Streptococcus_downei_F0415__.RAST.CDS.1436 or Streptococcus_downei_F0415__.RAST.CDS.1435) or Streptococcus_downei_F0415__.RAST.CDS.984 | -
glycerol-3-phosphate transport in via proton symport | Glycerol 3-phosphate [extracellular space] + H+ [extracellular space] ⇌ Glycerol 3-phosphate [cytosol] + H+ [cytosol] | several | - | Streptococcus_downei_F0415__.RAST.CDS.1994 or Streptococcus_downei_F0415__.RAST.CDS.1995 | -
Gly-Cys ABC transporter | ATP [cytosol] + Gly-Cys [extracellular space] + H2O [cytosol] → ADP [cytosol] + Gly-Cys [cytosol] + H+ [cytosol] + phosphate [cytosol] | several | - | Streptococcus_downei_F0415__.RAST.CDS.1003 or Streptococcus_downei_F0415__.RAST.CDS.1001 or Streptococcus_downei_F0415__.RAST.CDS.1002 or (Streptococcus_downei_F0415__.RAST.CDS.999 or Streptococcus_downei_F0415__.RAST.CDS.1721) | -
Glycyl-L-glutamine transport via ABC system | ATP [cytosol] + Glycyl-L-glutamine [extracellular space] + H2O [cytosol] → ADP [cytosol] + Glycyl-L-glutamine [cytosol] + H+ [cytosol] + phosphate [cytosol] | several | - | Streptococcus_downei_F0415__.RAST.CDS.1003 or Streptococcus_downei_F0415__.RAST.CDS.1001 or Streptococcus_downei_F0415__.RAST.CDS.1002 or (Streptococcus_downei_F0415__.RAST.CDS.1721 or Streptococcus_downei_F0415__.RAST.CDS.999) | -
Glycyl-L-glutamate transport via ABC system | ATP [cytosol] + Glycyl-L-glutamate [extracellular space] + H2O [cytosol] → ADP [cytosol] + Glycyl-L-glutamate [cytosol] + H+ [cytosol] + phosphate [cytosol] | several | - | Streptococcus_downei_F0415__.RAST.CDS.1003 or Streptococcus_downei_F0415__.RAST.CDS.1001 or Streptococcus_downei_F0415__.RAST.CDS.1002 or (Streptococcus_downei_F0415__.RAST.CDS.999 or Streptococcus_downei_F0415__.RAST.CDS.1721) | -
Transport of Glycylleucine by the Apical Pept1 Amino Acid Transporters | Glycylleucine [extracellular space] + H+ [extracellular space] → Glycylleucine [cytosol] + H+ [cytosol] | several | - | Streptococcus_downei_F0415__.RAST.CDS.1003 or Streptococcus_downei_F0415__.RAST.CDS.1001 or Streptococcus_downei_F0415__.RAST.CDS.1002 or (Streptococcus_downei_F0415__.RAST.CDS.1721 or Streptococcus_downei_F0415__.RAST.CDS.999) | -
Glycyl-L-methionine transport via ABC system | ATP [cytosol] + Glycyl-L-methionine [extracellular space] + H2O [cytosol] → ADP [cytosol] + Glycyl-L-methionine [cytosol] + H+ [cytosol] + phosphate [cytosol] | several | - | Streptococcus_downei_F0415__.RAST.CDS.1003 or Streptococcus_downei_F0415__.RAST.CDS.1001 or Streptococcus_downei_F0415__.RAST.CDS.1002 or (Streptococcus_downei_F0415__.RAST.CDS.999 or Streptococcus_downei_F0415__.RAST.CDS.1721) | -
Glycyl-L-phenylalanine transport via ABC system | ATP [cytosol] + Glycylphenylalanine [extracellular space] + H2O [cytosol] → ADP [cytosol] + Glycylphenylalanine [cytosol] + H+ [cytosol] + phosphate [cytosol] | several | - | Streptococcus_downei_F0415__.RAST.CDS.1003 or Streptococcus_downei_F0415__.RAST.CDS.1001 or Streptococcus_downei_F0415__.RAST.CDS.1002 or (Streptococcus_downei_F0415__.RAST.CDS.999 or Streptococcus_downei_F0415__.RAST.CDS.1721) | -
Glycyl-L-proline transport via ABC system | ATP [cytosol] + Glycylproline [extracellular space] + H2O [cytosol] → ADP [cytosol] + Glycylproline [cytosol] + H+ [cytosol] + phosphate [cytosol] | several | - | Streptococcus_downei_F0415__.RAST.CDS.1003 or Streptococcus_downei_F0415__.RAST.CDS.1001 or Streptococcus_downei_F0415__.RAST.CDS.1002 or (Streptococcus_downei_F0415__.RAST.CDS.1721 or Streptococcus_downei_F0415__.RAST.CDS.999) | -
Glycyl-L-tyrosine transport via ABC system | ATP [cytosol] + Glycyl-L-tyrosine [extracellular space] + H2O [cytosol] → ADP [cytosol] + Glycyl-L-tyrosine [cytosol] + H+ [cytosol] + phosphate [cytosol] | several | - | Streptococcus_downei_F0415__.RAST.CDS.1003 or Streptococcus_downei_F0415__.RAST.CDS.1001 or Streptococcus_downei_F0415__.RAST.CDS.1002 or (Streptococcus_downei_F0415__.RAST.CDS.1721 or Streptococcus_downei_F0415__.RAST.CDS.999) | -
H2O Transport via Diffusion | H2O [extracellular space] ⇌ H2O [cytosol] | several | - | - | -
Heme transport via ABC system | ATP [cytosol] + H2O [cytosol] + Protoheme [extracellular space] → ADP [cytosol] + H+ [cytosol] + Protoheme [cytosol] + phosphate [cytosol] | several | 3.6.3.41 | - | -
Mercury (Hg+2) ABC transporter | ATP [cytosol] + H2O [cytosol] + Hg2+ [cytosol] → ADP [cytosol] + H+ [cytosol] + Hg2+ [extracellular space] + phosphate [cytosol] | several | - | Streptococcus_downei_F0415__.RAST.CDS.463 or Streptococcus_downei_F0415__.RAST.CDS.1026 or Streptococcus_downei_F0415__.RAST.CDS.752 | -
L-histidine reversible transport via proton symport | H+ [extracellular space] + L-histidine [extracellular space] ⇌ H+ [cytosol] + L-histidine [cytosol] | several | - | - | -
L-isoleucine transport via ABC system | ATP [cytosol] + H2O [cytosol] + L-isoleucine [extracellular space] → ADP [cytosol] + H+ [cytosol] + L-isoleucine [cytosol] + phosphate [cytosol] | several | - | Streptococcus_downei_F0415__.RAST.CDS.2144 or Streptococcus_downei_F0415__.RAST.CDS.2146 or Streptococcus_downei_F0415__.RAST.CDS.2145 or Streptococcus_downei_F0415__.RAST.CDS.2147 | -
L-isoleucine reversible transport via proton symport | H+ [extracellular space] + L-isoleucine [extracellular space] ⇌ H+ [cytosol] + L-isoleucine [cytosol] | several | - | Streptococcus_downei_F0415__.RAST.CDS.977 | -
Inulin import through ABC transport system | ATP [cytosol] + H2O [cytosol] + Chicory inulin [extracellular space] → ADP [cytosol] + H+ [cytosol] + Chicory inulin [cytosol] + phosphate [cytosol] | several | - | - | -
Lactose transport via PEP:Pyr PTS | Lactose [extracellular space] + Phosphoenolpyruvate [cytosol] → Lactose 6-phosphate [cytosol] + Pyruvate [cytosol] | several | 2.8.3.1 | Streptococcus_downei_F0415__.RAST.CDS.620 or Streptococcus_downei_F0415__.RAST.CDS.619 or Streptococcus_downei_F0415__.RAST.CDS.620 | -
L-leucine transport via ABC system | ATP [cytosol] + H2O [cytosol] + L-leucine [extracellular space] → ADP [cytosol] + H+ [cytosol] + L-leucine [cytosol] + phosphate [cytosol] | several | - | Streptococcus_downei_F0415__.RAST.CDS.2144 or Streptococcus_downei_F0415__.RAST.CDS.2146 or Streptococcus_downei_F0415__.RAST.CDS.2145 or Streptococcus_downei_F0415__.RAST.CDS.2147 or Streptococcus_downei_F0415__.RAST.CDS.2148 | -
L-leucine reversible transport via proton symport | H+ [extracellular space] + L-leucine [extracellular space] ⇌ H+ [cytosol] + L-leucine [cytosol] | several | - | Streptococcus_downei_F0415__.RAST.CDS.977 | -
L-Lactate Reversible Transport via Proton Symport | H+ [extracellular space] + L-lactate [extracellular space] ⇌ H+ [cytosol] + L-lactate [cytosol] | several | - | - | -
maltohexaose transport via ABC system | ATP [cytosol] + H2O [cytosol] + Maltohexaose [extracellular space] → ADP [cytosol] + H+ [cytosol] + Maltohexaose [cytosol] + phosphate [cytosol] | several | - | Streptococcus_downei_F0415__.RAST.CDS.1728 or Streptococcus_downei_F0415__.RAST.CDS.1729 or Streptococcus_downei_F0415__.RAST.CDS.1727 | -
Maltotriose transport via ABC system | ATP [cytosol] + H2O [cytosol] + maltotriose [extracellular space] → ADP [cytosol] + H+ [cytosol] + maltotriose [cytosol] + phosphate [cytosol] | several | 3.6.3 | Streptococcus_downei_F0415__.RAST.CDS.1728 and unknown gene and Streptococcus_downei_F0415__.RAST.CDS.1727 and Streptococcus_downei_F0415__.RAST.CDS.1729 | -
maltose transport via ABC system | ATP [cytosol] + H2O [cytosol] + Maltose [extracellular space] → ADP [cytosol] + H+ [cytosol] + Maltose [cytosol] + phosphate [cytosol] | several | 3.6.3.19 | Streptococcus_downei_F0415__.RAST.CDS.1730 or (Streptococcus_downei_F0415__.RAST.CDS.1729 and Streptococcus_downei_F0415__.RAST.CDS.1727 and Streptococcus_downei_F0415__.RAST.CDS.1728) | -
maltose transport via PEP:Pyr PTS | Maltose [extracellular space] + Phosphoenolpyruvate [cytosol] → Maltose 6-phosphate [cytosol] + Pyruvate [cytosol] | several | - | Streptococcus_downei_F0415__.RAST.CDS.1887 and Streptococcus_downei_F0415__.RAST.CDS.1111 and unknown gene and Streptococcus_downei_F0415__.RAST.CDS.1111 | -
mannose transport via ABC transporter | ATP [cytosol] + H2O [cytosol] + D-Mannose [extracellular space] → ADP [cytosol] + H+ [cytosol] + D-Mannose [cytosol] + phosphate [cytosol] | several | - | - | -
D-mannose transport via PEP:Pyr PTS | D-Mannose [extracellular space] + Phosphoenolpyruvate [cytosol] → D-Mannose 6-phosphate [cytosol] + Pyruvate [cytosol] | several | - | (Streptococcus_downei_F0415__.RAST.CDS.1056 or Streptococcus_downei_F0415__.RAST.CDS.1052) or ((Streptococcus_downei_F0415__.RAST.CDS.1050 or Streptococcus_downei_F0415__.RAST.CDS.1054) and unknown gene and (Streptococcus_downei_F0415__.RAST.CDS.1054 or Streptococcus_downei_F0415__.RAST.CDS.1050) and Streptococcus_downei_F0415__.RAST.CDS.1887 and (Streptococcus_downei_F0415__.RAST.CDS.1055 or Streptococcus_downei_F0415__.RAST.CDS.1051)) | -
L-methionyl-L-alanine transport via ABC system | ATP [cytosol] + H2O [cytosol] + L-methionyl-L-alanine [extracellular space] → ADP [cytosol] + H+ [cytosol] + L-methionyl-L-alanine [cytosol] + phosphate [cytosol] | several | - | Streptococcus_downei_F0415__.RAST.CDS.1003 or Streptococcus_downei_F0415__.RAST.CDS.1001 or Streptococcus_downei_F0415__.RAST.CDS.1002 or (Streptococcus_downei_F0415__.RAST.CDS.999 or Streptococcus_downei_F0415__.RAST.CDS.1721) | -
D-methionine transport via ABC system | ATP [cytosol] + H2O [cytosol] + D-Methionine [extracellular space] → ADP [cytosol] + H+ [cytosol] + D-Methionine [cytosol] + phosphate [cytosol] | several | - | unknown gene and Streptococcus_downei_F0415__.RAST.CDS.219 and Streptococcus_downei_F0415__.RAST.CDS.221 | -
L-methionine S-oxide transport via ABC system | ATP [cytosol] + H2O [cytosol] + L-Methionine Sulfoxide [extracellular space] → ADP [cytosol] + H+ [cytosol] + L-Methionine Sulfoxide [cytosol] + phosphate [cytosol] | several | - | Streptococcus_downei_F0415__.RAST.CDS.221 and Streptococcus_downei_F0415__.RAST.CDS.219 and unknown gene | -
L-methionine R-oxide transport via ABC system | ATP [cytosol] + H2O [cytosol] + L-methionine-R-sulfoxide [extracellular space] → ADP [cytosol] + H+ [cytosol] + L-methionine-R-sulfoxide [cytosol] + phosphate [cytosol] | several | - | Streptococcus_downei_F0415__.RAST.CDS.221 and unknown gene and Streptococcus_downei_F0415__.RAST.CDS.219 | -
L-methionine transport via ABC system | ATP [cytosol] + H2O [cytosol] + L-methionine [extracellular space] → ADP [cytosol] + H+ [cytosol] + L-methionine [cytosol] + phosphate [cytosol] | several | - | unknown gene and Streptococcus_downei_F0415__.RAST.CDS.219 and Streptococcus_downei_F0415__.RAST.CDS.221 | -
Menaquinone secretion (menaquinone 7) | Menaquinone 7 [extracellular space] → Menaquinone 7 [cytosol] | several | - | - | -
mannitol transport via PEP:Pyr PTS | D-Mannitol [extracellular space] + Phosphoenolpyruvate [cytosol] → D-Mannitol 1-phosphate [cytosol] + Pyruvate [cytosol] | several | - | Streptococcus_downei_F0415__.RAST.CDS.1741 and Streptococcus_downei_F0415__.RAST.CDS.1743 and unknown gene and Streptococcus_downei_F0415__.RAST.CDS.1887 and Streptococcus_downei_F0415__.RAST.CDS.1743 | -
manganese transport via ABC system | ATP [cytosol] + H2O [cytosol] + Mn2+ [extracellular space] → ADP [cytosol] + H+ [cytosol] + Mn2+ [cytosol] + phosphate [cytosol] | several | 3.6.3.35 | unknown gene and Streptococcus_downei_F0415__.RAST.CDS.2172 and (Streptococcus_downei_F0415__.RAST.CDS.2171 or Streptococcus_downei_F0415__.RAST.CDS.2170) and Streptococcus_downei_F0415__.RAST.CDS.2174 | -
manganese transport in via proton symport | H+ [extracellular space] + Mn2+ [extracellular space] → H+ [cytosol] + Mn2+ [cytosol] | several | - | Streptococcus_downei_F0415__.RAST.CDS.652 | -
Transport of Ammonium ion | Ammonium [extracellular space] ⇌ Ammonium [cytosol] | several | 3.2.1.18 | - | -
NMN permease | NMN [extracellular space] → NMN [cytosol] | several | - | Streptococcus_downei_F0415__.RAST.CDS.848 or Streptococcus_downei_F0415__.RAST.CDS.1298 or Streptococcus_downei_F0415__.RAST.CDS.1299 | -
O2 transport in via diffusion | O2 [extracellular space] → O2 [cytosol] | several | - | - | -
Lead (Pb+2) ABC transporter | ATP [cytosol] + H2O [cytosol] + Lead [cytosol] → ADP [cytosol] + H+ [cytosol] + Lead [extracellular space] + phosphate [cytosol] | several | - | Streptococcus_downei_F0415__.RAST.CDS.463 or Streptococcus_downei_F0415__.RAST.CDS.752 or Streptococcus_downei_F0415__.RAST.CDS.1026 | -
L-phenylalanine reversible transport via proton symport | H+ [extracellular space] + L-phenylalanine [extracellular space] ⇌ H+ [cytosol] + L-phenylalanine [cytosol] | several | - | - | -
phosphate transport via ABC system | ATP [cytosol] + H2O [cytosol] + phosphate [extracellular space] → ADP [cytosol] + H+ [cytosol] + 2 phosphate [cytosol] | several | 3.6.3.27 | Streptococcus_downei_F0415__.RAST.CDS.667 and Streptococcus_downei_F0415__.RAST.CDS.668 and Streptococcus_downei_F0415__.RAST.CDS.669 and (Streptococcus_downei_F0415__.RAST.CDS.670 or Streptococcus_downei_F0415__.RAST.CDS.671) | -
Pantothenate transport via ECF transporter | ATP [cytosol] + H2O [cytosol] + (R)-Pantothenate [extracellular space] → ADP [cytosol] + H+ [cytosol] + phosphate [cytosol] + (R)-Pantothenate [cytosol] | several | - | - | -
L-proline transport via ABC system | ATP [cytosol] + H2O [cytosol] + L-proline [extracellular space] → ADP [cytosol] + H+ [cytosol] + phosphate [cytosol] + L-proline [cytosol] | several | - | Streptococcus_downei_F0415__.RAST.CDS.1434 or (Streptococcus_downei_F0415__.RAST.CDS.1433 or Streptococcus_downei_F0415__.RAST.CDS.1436 or Streptococcus_downei_F0415__.RAST.CDS.1435) | -
Putrescine-ABC transport | ATP [cytosol] + H2O [cytosol] + Putrescine [extracellular space] → ADP [cytosol] + H+ [cytosol] + phosphate [cytosol] + Putrescine [cytosol] | several | 3.6.3.31 | unknown gene and Streptococcus_downei_F0415__.RAST.CDS.1362 and unknown gene and Streptococcus_downei_F0415__.RAST.CDS.1361 and Streptococcus_downei_F0415__.RAST.CDS.1359 and unknown gene and Streptococcus_downei_F0415__.RAST.CDS.1360 | -
Ubiquinone-8 uptake via ABC transporter | ATP [cytosol] + H2O [cytosol] + Ubiquinone-8 [extracellular space] → ADP [cytosol] + H+ [cytosol] + phosphate [cytosol] + Ubiquinone-8 [cytosol] | several | - | - | -
riboflavin transport in via proton symport reversible | H+ [extracellular space] + Riboflavin [extracellular space] ⇌ H+ [cytosol] + Riboflavin [cytosol] | several | - | Streptococcus_downei_F0415__.RAST.CDS.1997 | -
salicin transport via PEP:Pyr PTS | Phosphoenolpyruvate [cytosol] + Salicin [extracellular space] → Pyruvate [cytosol] + Salicin 6-phosphate [cytosol] | several | - | unknown genes and Streptococcus_downei_F0415__.RAST.CDS.1887 | -
D sorbitol transport via PEPPyr PTS | Phosphoenolpyruvate [cytosol] + D-glucitol [extracellular space] → Pyruvate [cytosol] + D-Sorbitol 6-phosphate [cytosol] | several | - | unknown genes and Streptococcus_downei_F0415__.RAST.CDS.1887 and unknown genes | -
L-serine reversible transport via proton symport | H+ [extracellular space] + L-serine [extracellular space] ⇌ H+ [cytosol] + L-serine [cytosol] | several | - | - | -
Siroheme transport via ABC system | ATP [cytosol] + H2O [cytosol] + Siroheme [extracellular space] → ADP [cytosol] + H+ [cytosol] + phosphate [cytosol] + Siroheme [cytosol] | several | - | - | -
sulfate transport in via proton symport | H+ [extracellular space] + sulfate [extracellular space] ⇌ H+ [cytosol] + sulfate [cytosol] | several | - | - | -
spermidine transport via ABC system | ATP [cytosol] + H2O [cytosol] + Spermidine [extracellular space] → ADP [cytosol] + H+ [cytosol] + phosphate [cytosol] + Spermidine [cytosol] | several | 3.6.3.31 | Streptococcus_downei_F0415__.RAST.CDS.1359 and Streptococcus_downei_F0415__.RAST.CDS.1361 and unknown gene and Streptococcus_downei_F0415__.RAST.CDS.1360 and unknown gene and Streptococcus_downei_F0415__.RAST.CDS.1362 and unknown gene | -
succinate transport via proton symport | H+ [extracellular space] + Succinate [extracellular space] ⇌ H+ [cytosol] + Succinate [cytosol] | several | - | - | -
sucrose transport via PEP:Pyr PTS | Phosphoenolpyruvate [cytosol] + Sucrose [extracellular space] → Pyruvate [cytosol] + Sucrose 6-phosphate [cytosol] | several | 2.7.1.69 | Streptococcus_downei_F0415__.RAST.CDS.1887 and unknown gene and Streptococcus_downei_F0415__.RAST.CDS.128 and Streptococcus_downei_F0415__.RAST.CDS.128 | -
Thiamine Transport in via Proton Antiport | H+ [cytosol] + Thiamin [extracellular space] ⇌ H+ [extracellular space] + Thiamin [cytosol] | several | - | - | -
trehalose transport via PEP:Pyr PTS | Phosphoenolpyruvate [cytosol] + Trehalose [extracellular space] → Pyruvate [cytosol] + alpha,alpha-Trehalose 6-phosphate [cytosol] | several | 2.7.1.69 | Streptococcus_downei_F0415__.RAST.CDS.1887 and unknown gene and Streptococcus_downei_F0415__.RAST.CDS.2222 and Streptococcus_downei_F0415__.RAST.CDS.2222 | -
L-tyrosine reversible transport via proton symport | H+ [extracellular space] + L-tyrosine [extracellular space] ⇌ H+ [cytosol] + L-tyrosine [cytosol] | several | - | - | -
uracil transport in via proton symport reversible | H+ [extracellular space] + uracil [extracellular space] ⇌ H+ [cytosol] + uracil [cytosol] | several | - | Streptococcus_downei_F0415__.RAST.CDS.1473 | -
L-valine transport via ABC system | ATP [cytosol] + H2O [cytosol] + L-valine [extracellular space] → ADP [cytosol] + H+ [cytosol] + phosphate [cytosol] + L-valine [cytosol] | several | - | Streptococcus_downei_F0415__.RAST.CDS.2144 or Streptococcus_downei_F0415__.RAST.CDS.2146 or Streptococcus_downei_F0415__.RAST.CDS.2145 or Streptococcus_downei_F0415__.RAST.CDS.2147 | -
L-valine reversible transport via proton symport | H+ [extracellular space] + L-valine [extracellular space] ⇌ H+ [cytosol] + L-valine [cytosol] | several | - | Streptococcus_downei_F0415__.RAST.CDS.977 | -
zinc transport via ABC system | ATP [cytosol] + H2O [cytosol] + Zinc [extracellular space] → ADP [cytosol] + H+ [cytosol] + phosphate [cytosol] + Zinc [cytosol] | several | 3.6.3.5 | Streptococcus_downei_F0415__.RAST.CDS.991 and (Streptococcus_downei_F0415__.RAST.CDS.863 or Streptococcus_downei_F0415__.RAST.CDS.990) and unknown gene | -
Y+Lat2 Utilized Transport | L-arginine [extracellular space] + Ornithine [cytosol] ⇌ L-arginine [cytosol] + Ornithine [extracellular space] | several | - | Streptococcus_downei_F0415__.RAST.CDS.1324 | -
Major Facilitator(MFS) TCDB:2.A.1.14.6 | Chloride [extracellular space] ⇌ Chloride [cytosol] | several | - | Streptococcus_downei_F0415__.RAST.CDS.1789 or Streptococcus_downei_F0415__.RAST.CDS.1828 | -
Copper transport via ABC system | ATP [cytosol] + Cu2+ [extracellular space] + H2O [cytosol] → ADP [cytosol] + Cu2+ [cytosol] + H+ [cytosol] + phosphate [cytosol] | several | 3.6.3.4 | Streptococcus_downei_F0415__.RAST.CDS.463 or Streptococcus_downei_F0415__.RAST.CDS.1026 or Streptococcus_downei_F0415__.RAST.CDS.752 | -
Copper export via ATPase | ATP [cytosol] + Cu2+ [cytosol] + H2O [cytosol] → ADP [cytosol] + Cu2+ [extracellular space] + H+ [cytosol] + phosphate [cytosol] | several | 3.6.3, 3.6.3.4 | Streptococcus_downei_F0415__.RAST.CDS.1026 or Streptococcus_downei_F0415__.RAST.CDS.752 or Streptococcus_downei_F0415__.RAST.CDS.463 | -
potassium transport via uniport reversible (facilitated diffusion) | potassium [extracellular space] ⇌ potassium [cytosol] | several | - | - | -
potassium proton antiporter irreversible | H+ [extracellular space] + potassium [cytosol] → H+ [cytosol] + potassium [extracellular space] | several | - | (Streptococcus_downei_F0415__.RAST.CDS.2002 or Streptococcus_downei_F0415__.RAST.CDS.247) or (Streptococcus_downei_F0415__.RAST.CDS.246 or Streptococcus_downei_F0415__.RAST.CDS.2001) | -
magnesium transport via ABC system | ATP [cytosol] + H2O [cytosol] + magnesium [extracellular space] → ADP [cytosol] + H+ [cytosol] + magnesium [cytosol] + phosphate [cytosol] | several | 3.6.3.2 | - | -
magnesium transport in/out via permease (no H+) | magnesium [cytosol] ⇌ magnesium [extracellular space] | several | - | Streptococcus_downei_F0415__.RAST.CDS.1682 | -

Genes: Streptococcus_downei_F0415__.RAST.CDS.1887, Streptococcus_downei_F0415__.RAST.CDS.1003, Streptococcus_downei_F0415__.RAST.CDS.1001, Streptococcus_downei_F0415__.RAST.CDS.1002, Streptococcus_downei_F0415__.RAST.CDS.999, Streptococcus_downei_F0415__.RAST.CDS.1721, Streptococcus_downei_F0415__.RAST.CDS.1730, Streptococcus_downei_F0415__.RAST.CDS.983, Streptococcus_downei_F0415__.RAST.CDS.984, Streptococcus_downei_F0415__.RAST.CDS.1108, Streptococcus_downei_F0415__.RAST.CDS.463, Streptococcus_downei_F0415__.RAST.CDS.752, Streptococcus_downei_F0415__.RAST.CDS.1026, Streptococcus_downei_F0415__.RAST.CDS.2206, Streptococcus_downei_F0415__.RAST.CDS.1194, Streptococcus_downei_F0415__.RAST.CDS.1192, Streptococcus_downei_F0415__.RAST.CDS.1193, Streptococcus_downei_F0415__.RAST.CDS.1191, Streptococcus_downei_F0415__.RAST.CDS.1682, Streptococcus_downei_F0415__.RAST.CDS.69, Streptococcus_downei_F0415__.RAST.CDS.218, Streptococcus_downei_F0415__.RAST.CDS.2040, Streptococcus_downei_F0415__.RAST.CDS.2169, Streptococcus_downei_F0415__.RAST.CDS.1278, Streptococcus_downei_F0415__.RAST.CDS.1111, Streptococcus_downei_F0415__.RAST.CDS.2042, Streptococcus_downei_F0415__.RAST.CDS.512, Streptococcus_downei_F0415__.RAST.CDS.633, Streptococcus_downei_F0415__.RAST.CDS.634, Streptococcus_downei_F0415__.RAST.CDS.513, Streptococcus_downei_F0415__.RAST.CDS.1434, Streptococcus_downei_F0415__.RAST.CDS.1433, Streptococcus_downei_F0415__.RAST.CDS.1436, Streptococcus_downei_F0415__.RAST.CDS.1435, Streptococcus_downei_F0415__.RAST.CDS.1994, Streptococcus_downei_F0415__.RAST.CDS.1995, Streptococcus_downei_F0415__.RAST.CDS.2144, Streptococcus_downei_F0415__.RAST.CDS.2146, Streptococcus_downei_F0415__.RAST.CDS.2145, Streptococcus_downei_F0415__.RAST.CDS.2147, Streptococcus_downei_F0415__.RAST.CDS.977, Streptococcus_downei_F0415__.RAST.CDS.2002, Streptococcus_downei_F0415__.RAST.CDS.247, Streptococcus_downei_F0415__.RAST.CDS.246, Streptococcus_downei_F0415__.RAST.CDS.2001, Streptococcus_downei_F0415__.RAST.CDS.620, Streptococcus_downei_F0415__.RAST.CDS.619, Streptococcus_downei_F0415__.RAST.CDS.2148, Streptococcus_downei_F0415__.RAST.CDS.1728, Streptococcus_downei_F0415__.RAST.CDS.1729, Streptococcus_downei_F0415__.RAST.CDS.1727, Streptococcus_downei_F0415__.RAST.CDS.1056, Streptococcus_downei_F0415__.RAST.CDS.1052, Streptococcus_downei_F0415__.RAST.CDS.1050, Streptococcus_downei_F0415__.RAST.CDS.1054, Streptococcus_downei_F0415__.RAST.CDS.1055, Streptococcus_downei_F0415__.RAST.CDS.1051, Streptococcus_downei_F0415__.RAST.CDS.219, Streptococcus_downei_F0415__.RAST.CDS.221, Streptococcus_downei_F0415__.RAST.CDS.1741, Streptococcus_downei_F0415__.RAST.CDS.1743, Streptococcus_downei_F0415__.RAST.CDS.2172, Streptococcus_downei_F0415__.RAST.CDS.2171, Streptococcus_downei_F0415__.RAST.CDS.2170, Streptococcus_downei_F0415__.RAST.CDS.2174, Streptococcus_downei_F0415__.RAST.CDS.652, Streptococcus_downei_F0415__.RAST.CDS.848, Streptococcus_downei_F0415__.RAST.CDS.1298, Streptococcus_downei_F0415__.RAST.CDS.1299, Streptococcus_downei_F0415__.RAST.CDS.667, Streptococcus_downei_F0415__.RAST.CDS.668, Streptococcus_downei_F0415__.RAST.CDS.669, Streptococcus_downei_F0415__.RAST.CDS.670, Streptococcus_downei_F0415__.RAST.CDS.671, Streptococcus_downei_F0415__.RAST.CDS.1362, Streptococcus_downei_F0415__.RAST.CDS.1361, Streptococcus_downei_F0415__.RAST.CDS.1359, Streptococcus_downei_F0415__.RAST.CDS.1360, Streptococcus_downei_F0415__.RAST.CDS.1997, Streptococcus_downei_F0415__.RAST.CDS.128, Streptococcus_downei_F0415__.RAST.CDS.2222, Streptococcus_downei_F0415__.RAST.CDS.1473, Streptococcus_downei_F0415__.RAST.CDS.991, Streptococcus_downei_F0415__.RAST.CDS.863, Streptococcus_downei_F0415__.RAST.CDS.990, Streptococcus_downei_F0415__.RAST.CDS.1324, Streptococcus_downei_F0415__.RAST.CDS.1789, Streptococcus_downei_F0415__.RAST.CDS.1828